One subsystem of EMBL GEMs Mycobacterium xenopi DSM 43995, a genome-scale metabolic model of Mycobacterium xenopi DSM 43995: 6 reactions and 10 genes.
The model file names no subsystems; reactions are grouped by the subsystem or pathway that their identifiers have in BiGG, VMH, KEGG or MetaCyc, so a group may be only a fragment of its pathway.

1. Fatty acid  CoA ligase  hexadecanoate, EC 6.2.1.3
   ATP + CoA + Hexadecanoate (n-C16:0) → AMP + Palmitoyl-CoA (n-C16:0CoA) + Diphosphate  (cytosol)
   Genes: WP_004571686.1 or WP_085193100.1 or WP_085194506.1 or WP_085195362.1 or WP_085195561.1 or WP_085195884.1 or WP_085197316.1 or WP_085197338.1 or WP_085198586.1

2. Fatty acid  CoA ligase  hexadecenoate
   ATP + CoA + Hexadecenoate (n-C16:1) → AMP + Hexadecenoyl-CoA (n-C16:1CoA) + Diphosphate  (cytosol)
   Genes: WP_004571686.1 or WP_085193100.1 or WP_085195561.1 or WP_085197316.1 or WP_085197338.1

3. Fatty acid  CoA ligase  octadecanoate, EC 6.2.1.3
   ATP + CoA + Octadecanoate (n-C18:0) → AMP + Diphosphate + Stearoyl-CoA (n-C18:0CoA)  (cytosol)
   Genes: WP_085197316.1

4. Fatty acid  CoA ligase  octadecenoate
   ATP + CoA + Octadecenoate (n-C18:1) → AMP + Octadecenoyl-CoA (n-C18:1CoA) + Diphosphate  (cytosol)
   Genes: WP_004571686.1 or WP_085193100.1 or WP_085195561.1 or WP_085197316.1 or WP_085197338.1 or WP_085198301.1

5. Fatty-acid--CoA ligase
   ATP + CoA + Arachidic acid → AMP + Diphosphate + Arachidyl coenzyme A  (cytosol)
   Genes: WP_085197316.1

6. Fatty-acid--CoA ligase (octanoate), EC 6.2.1.3
   ATP + CoA + Octanoate (n-C8:0) → AMP + Octanoyl-CoA (n-C8:0CoA) + Diphosphate  (cytosol)
   Genes: WP_085197316.1 or WP_085198586.1

Subsystem: Fatty acid activation